One subsystem of EMBL GEMs Patulibacter minatonensis DSM 18081, a genome-scale metabolic model of Patulibacter minatonensis DSM 18081: 3 reactions and 3 genes.
The model file names no subsystems; reactions are grouped by the subsystem or pathway that their identifiers have in BiGG, VMH, KEGG or MetaCyc, so a group may be only a fragment of its pathway.

reaction | equation | compartment | EC | gene rule | PMID
FMN reductase  NADPH dependent | FMN + H+ + Nicotinamide adenine dinucleotide phosphate - reduced -> Nicotinamide adenine dinucleotide phosphate + Flavin mononucleotide reduced | cytosol | - | - | -
Menaquinol oxidase  71 protons | 2 H+ [cytosol] + 0.5 O2 [cytosol] + Menaquinol 7 [cytosol] -> H2O [cytosol] + 2 H+ [extracellular space] + Menaquinone 7 [cytosol] | several | - | WP_026910980.1 and WP_084269875.1 | -
NADH dehydrogenase  Menaquinone 7  no proton | H+ + Nicotinamide adenine dinucleotide - reduced + Menaquinone 7 -> Nicotinamide adenine dinucleotide + Menaquinol 7 | cytosol | - | WP_084270164.1 | -

Genes: WP_026910980.1, WP_084269875.1, WP_084270164.1

Subsystem: Membrane bioenergetics